UDP-N-acetyl-alpha-D-glucosamine biosynthesis in Sodalis praecaptivus

Class: Nucleotide-sugar biosynthesis. Proteins placed by automatic annotation (unreviewed entries).

Sub-pathway: UDP-N-acetyl-alpha-D-glucosamine from N-acetyl-alpha-D-glucosamine 1-phosphate
Step 1 of 1: UDP-N-acetylglucosamine diphosphorylase (EC 2.7.7.23); glucosamine-1-phosphate N-acetyltransferase (EC 2.3.1.157). Genes: glmU (Sant_0012, W0HMT5)
  N-acetyl-alpha-D-glucosamine 1-phosphate + UTP + H(+) = UDP-N-acetyl-alpha-D-glucosamine + diphosphate [RHEA:13509]
  alpha-D-glucosamine 1-phosphate + acetyl-CoA = N-acetyl-alpha-D-glucosamine 1-phosphate + CoA + H(+) [RHEA:13725]
